Organism: Rhizobium terricola. Proteins placed by automatic annotation (unreviewed entries).

Sub-pathway: sirohydrochlorin from precorrin-2
Step 1 of 1: precorrin-2 dehydrogenase (EC 1.3.1.76). Genes: cobA (HHL25_05020, A0A7Y0AUB6), cobA (HHL25_14925, A0A7Y0AXY2)
  precorrin-2 + NAD(+) = sirohydrochlorin + NADH + 2 H(+) [RHEA:15613]

Not placed at a step:
Other members. Genes: cobA (HHL25_06115, A0A7Y0AUL5)

Pathway: siroheme biosynthesis (porphyrin-containing compound metabolism) in Rhizobium terricola.
